Clusters of the STRING functional association network
Organism: Nicotiana tabacum
Each line gives the genes, then the name.

LOC107761631, LOC107761868, LOC107765223, LOC107767882, LOC107767907, LOC107767892, LOC107772241, LOC107775731, LOC107777534, LOC107778187, LOC107779014, LOC107787951, LOC107790201, LOC107792513, LOC107799495, LOC107801137, LOC107807532, LOC107808093, LOC107809457, LOC107812555, LOC107812984, LOC107812947, LOC107813985, LOC107815445, LOC107815744, LOC107817053, LOC107817863, LOC107819172, LOC107825493, LOC107826578, LOC107828629, LOC107830538 -> Lysine-acetylated histone binding, and Cupin-like domain 8
LOC107774646, LOC107801176, LOC107815179, LOC107824172, LOC107825698 -> Chaperonin TCP-1, conserved site
LOC107761868, LOC107767882, LOC107767892, LOC107775731, LOC107777534, LOC107778187, LOC107787951, LOC107792513, LOC107801137, LOC107807532, LOC107809457, LOC107813985, LOC107815445, LOC107817053, LOC107825493, LOC107826578, LOC107828629 -> Mixed, incl. Protein of unknown function DUF455, and Phagocytosis
LOC107761868, LOC107767882, LOC107767892, LOC107775731, LOC107778187, LOC107807532, LOC107809457, LOC107813985, LOC107817053, LOC107825493, LOC107826578, LOC107828629 -> Mixed, incl. Protein of unknown function DUF455, and Phagocytosis
LOC107761868, LOC107767882, LOC107775731, LOC107778187, LOC107809457, LOC107813985, LOC107826578 -> Phagocytosis, and Protein of unknown function DUF455
LOC107761631, LOC107765223, LOC107767907, LOC107790201, LOC107808093, LOC107812555, LOC107812984, LOC107812947, LOC107815744, LOC107817863, LOC107819172, LOC107830538 -> Mixed, incl. Paraneoplastic encephalomyelitis antigen, and Spindle and kinetochore-associated protein 3
LOC107790201, LOC107808093, LOC107815744, LOC107817863, LOC107819172, LOC107830538 -> Spindle and kinetochore-associated protein 3, and Histone H4-R3 methylation
LOC107762842, LOC107764070, LOC107797472, LOC107830300, LOC107831064 -> Domain in transcription factors and synapse-associated proteins, and Transposition
LOC107760698, LOC107766312, LOC107771185, LOC107785031, LOC107785478, LOC107785613, LOC107790394, LOC107794386, LOC107799233, LOC107807783, LOC107810510, LOC107814694, LOC107826307, LOC107829111 -> Mixed, incl. Transcription factor BIM1/2/3, and Ubiquitin carboxyl-terminal hydrolase
LOC107771185, LOC107794386, LOC107799233, LOC107814694, LOC107826307 -> Ubiquitin carboxyl-terminal hydrolase, and Forkhead associated domain
LOC107766312, LOC107785031, LOC107785478, LOC107790394, LOC107810510 -> Transcription factor BIM1/2/3, and Myb/SANT-like DNA-binding domain
LOC107763390, LOC107765950, LOC107786281, LOC107786239, LOC107807204 -> Chaperonin-containing T-complex
LOC107761272, LOC107761666, LOC107762855, LOC107763041, LOC107766447, LOC107766557, LOC107770219, LOC107770785, LOC107772402, LOC107772886, LOC107774592, LOC107775071, LOC107776537, LOC107777437, LOC107782437, LOC107786401, LOC107792954, LOC107795539, LOC107797363, LOC107800475, LOC107801954, LOC107802100, LOC107803329, LOC107804732, LOC107805661, LOC107806471, LOC107808192, LOC107808483, LOC107810296, LOC107810295, LOC107811128, LOC107811762, LOC107812656, LOC107816179, LOC107816762, LOC107819355, LOC107820060, LOC107820549, LOC107822388, LOC107823054, LOC107823770, LOC107825706, LOC107828303, LOC107830060, LOC107831675, RB1 -> Mixed, incl. G0 and Early G1, and E2F transcription factor, CC-MB domain
LOC107761272, LOC107761666, LOC107762855, LOC107763041, LOC107766447, LOC107770219, LOC107770785, LOC107772402, LOC107774592, LOC107775071, LOC107776537, LOC107777437, LOC107782437, LOC107786401, LOC107792954, LOC107795539, LOC107797363, LOC107800475, LOC107801954, LOC107803329, LOC107804732, LOC107805661, LOC107806471, LOC107808192, LOC107808483, LOC107810296, LOC107810295, LOC107811128, LOC107811762, LOC107812656, LOC107816179, LOC107816762, LOC107819355, LOC107820549, LOC107823054, LOC107823770, LOC107825706, LOC107828303, LOC107830060, LOC107831675, RB1 -> G0 and Early G1, and E2F transcription factor, CC-MB domain
LOC107761272, LOC107761666, LOC107762855, LOC107763041, LOC107766447, LOC107770219, LOC107770785, LOC107772402, LOC107774592, LOC107775071, LOC107777437, LOC107786401, LOC107792954, LOC107795539, LOC107800475, LOC107801954, LOC107803329, LOC107804732, LOC107805661, LOC107806471, LOC107808192, LOC107808483, LOC107810296, LOC107810295, LOC107811762, LOC107816179, LOC107816762, LOC107820549, LOC107823054, LOC107823770, LOC107825706, LOC107828303, LOC107830060, LOC107831675, RB1 -> G0 and Early G1, and E2F transcription factor, CC-MB domain
LOC107761272, LOC107761666, LOC107763041, LOC107766447, LOC107770785, LOC107774592, LOC107775071, LOC107777437, LOC107786401, LOC107792954, LOC107795539, LOC107801954, LOC107803329, LOC107804732, LOC107805661, LOC107806471, LOC107808192, LOC107808483, LOC107810296, LOC107810295, LOC107811762, LOC107816179, LOC107816762, LOC107820549, LOC107823054, LOC107825706, LOC107828303, LOC107830060, LOC107831675, RB1 -> G0 and Early G1, and E2F transcription factor, CC-MB domain
LOC107761272, LOC107761666, LOC107766447, LOC107770785, LOC107774592, LOC107775071, LOC107777437, LOC107786401, LOC107792954, LOC107795539, LOC107801954, LOC107803329, LOC107804732, LOC107805661, LOC107808192, LOC107808483, LOC107810296, LOC107810295, LOC107811762, LOC107816179, LOC107816762, LOC107823054, LOC107828303, LOC107831675, RB1 -> G0 and Early G1, and E2F transcription factor, CC-MB domain
LOC107761272, LOC107766447, LOC107770785, LOC107774592, LOC107775071, LOC107777437, LOC107786401, LOC107792954, LOC107795539, LOC107801954, LOC107804732, LOC107805661, LOC107808192, LOC107810296, LOC107810295, LOC107816179, LOC107816762, LOC107823054, LOC107828303, RB1 -> G0 and Early G1, and E2F transcription factor CC-MB domain
LOC107761272, LOC107766447, LOC107770785, LOC107775071, LOC107777437, LOC107801954, LOC107804732, LOC107805661, LOC107808192, LOC107810296, LOC107810295, LOC107816179, LOC107816762, LOC107828303, RB1 -> DRM complex, and Retinoblastoma protein family
LOC107804732, LOC107805661, LOC107808192, LOC107816762, RB1 -> Mixed, incl. DIRP domain, and Transcription factor DP
LOC107761272, LOC107770785, LOC107775071, LOC107801954, LOC107810296, LOC107816179, LOC107828303 -> Mixed, incl. Protein LIN-9/Protein ALWAYS EARLY, and Transcription factor DP
LOC107759009, LOC107760394, LOC107763989, LOC107764105, LOC107765438, LOC107770063, LOC107771000, LOC107770996, LOC107771001, LOC107771393, LOC107771908, LOC107775566, LOC107776659, LOC107777016, LOC107779158, LOC107779404, LOC107781889, LOC107783809, LOC107784612, LOC107785742, LOC107788895, LOC107789469, LOC107789774, LOC107790595, LOC107790642, LOC107791932, LOC107792176, LOC107798717, LOC107799340, LOC107799323, LOC107799770, LOC107800820, LOC107801052, LOC107801797, LOC107803799, LOC107805141, LOC107813213, LOC107816660, LOC107818761, LOC107819750, LOC107821759, LOC107824380, LOC107829895, LOC107830792 -> SANT  SWI3, ADA2, N-CoR and TFIIIB DNA-binding domains, and Regulation of secondary cell wall biogenesis
LOC107760394, LOC107763989, LOC107764105, LOC107765438, LOC107770063, LOC107770996, LOC107771001, LOC107771393, LOC107771908, LOC107775566, LOC107776659, LOC107777016, LOC107779158, LOC107779404, LOC107781889, LOC107783809, LOC107784612, LOC107788895, LOC107789774, LOC107790595, LOC107790642, LOC107791932, LOC107792176, LOC107798717, LOC107799340, LOC107799770, LOC107800820, LOC107801052, LOC107801797, LOC107803799, LOC107805141, LOC107816660, LOC107818761, LOC107821759, LOC107824380, LOC107830792 -> SANT  SWI3, ADA2, N-CoR and TFIIIB DNA-binding domains, and Regulation of secondary cell wall biogenesis
LOC107763989, LOC107764105, LOC107765438, LOC107770063, LOC107770996, LOC107771001, LOC107771393, LOC107771908, LOC107776659, LOC107777016, LOC107779158, LOC107779404, LOC107781889, LOC107783809, LOC107788895, LOC107789774, LOC107790642, LOC107791932, LOC107792176, LOC107798717, LOC107799340, LOC107799770, LOC107800820, LOC107801797, LOC107803799, LOC107805141, LOC107818761, LOC107821759, LOC107824380 -> SANT  SWI3, ADA2, N-CoR and TFIIIB DNA-binding domains
LOC107763989, LOC107764105, LOC107765438, LOC107770063, LOC107770996, LOC107771393, LOC107771908, LOC107776659, LOC107777016, LOC107779158, LOC107779404, LOC107783809, LOC107788895, LOC107789774, LOC107790642, LOC107791932, LOC107798717, LOC107799340, LOC107799770, LOC107801797, LOC107803799, LOC107818761, LOC107821759, LOC107824380 -> Mixed, incl. Promoter-specific chromatin binding, and Regulation of secondary cell wall biogenesis
LOC107764105, LOC107765438, LOC107770063, LOC107771908, LOC107776659, LOC107777016, LOC107779158, LOC107779404, LOC107783809, LOC107790642, LOC107791932, LOC107799770, LOC107801797, LOC107803799, LOC107818761, LOC107821759, LOC107824380 -> Mixed, incl. Promoter-specific chromatin binding, and Regulation of secondary cell wall biogenesis
LOC107764105, LOC107765438, LOC107771908, LOC107779404, LOC107783809, LOC107790642, LOC107799770, LOC107803799, LOC107818761, LOC107821759, LOC107824380 -> Mixed, incl. Promoter-specific chromatin binding, and Regulation of secondary cell wall biogenesis
LOC107764105, LOC107765438, LOC107771908, LOC107783809, LOC107799770, LOC107821759 -> Mixed, incl. Promoter-specific chromatin binding, and Regulation of secondary cell wall biogenesis
LOC107779404, LOC107790642, LOC107803799, LOC107818761, LOC107824380 -> Mixed, incl. Promoter-specific chromatin binding, and Regulation of secondary cell wall biogenesis
LOC107765406, LOC107769239, LOC107771644, LOC107789350, LOC107805339 -> Chaperonin TCP-1, conserved site
LOC107763989, LOC107770996, LOC107771393, LOC107788895, LOC107789774, LOC107798717, LOC107799340 -> Mixed, incl. Regulation of secondary cell wall biogenesis, and Promoter-specific chromatin binding
LOC107773772, LOC107795213, ASOL_TOBAC, NtmybB, cycB1 -> Ascorbate oxidase homologue, second cupredoxin domain, and Regulation of cytokinesis
LOC107762760, LOC107768400, LOC107791233, LOC107800819, LOC107817659 -> L-phenylalanine biosynthetic process, and SANT  SWI3, ADA2, N-CoR and TFIIIB DNA-binding domains
LOC107761613, LOC107779481, LOC107784834, LOC107793895, LOC107795835 -> Mixed, incl. Positive regulation of secondary metabolite biosynthetic process, and Megasporocyte nucleus
LOC107759231, LOC107780517, LOC107787627, LOC107797645, LOC107809643 -> Mixed, incl. Putative RING-H2 finger protein ATL71-like, and Casparian strip
LOC107775214, LOC107784613, LOC107785294, LOC107823978, CET1 -> Mixed, incl. Phosphatidylethanolamine-binding, conserved site, and Trichome differentiation
LOC107759117, LOC107759993, LOC107769853, LOC107769986, LOC107774254, LOC107798665, LOC107801388, LOC107814331, LOC107817548, LOC107824142, LOC107826448, LOC107827213 -> Mixed, incl. MYB-like transcription factor EOBI/EOBII-like, plant, and Regulation of body fluid levels
LOC107769853, LOC107774254, LOC107798665, LOC107801388, LOC107814331, LOC107826448 -> MYB-like transcription factor EOBI/EOBII-like, plant, and Embryo development ending in seed dormancy
LOC107763694, LOC107803856, LOC107807690, LOC107829899, ACRE132 -> RING-H2 finger protein ATL1/ATL16-like, and SANT  SWI3, ADA2, N-CoR and TFIIIB DNA-binding domains
LOC107776396, LOC107807538, LOC107813702, LOC107826394, LOC107827328 -> GATA transcription factor 18/19/20, and Regulation of spore-bearing organ development
